Organism: Zea mays Oh43
Source: MaizeGDB_E2P2_Oh43 E2P2 pathway table (computationally predicted pathway/genome database)

Reactions in order:
1. H+ + nitrate + NADH => nitrite + H2O + NAD+ (EC 1.7.1.1)
   enzyme: nitrate reductase (NADH), encoded by Zm00039ab038190, Zm00039ab178310, Zm00039ab237610, Zm00039ab250900
2. nitrite + 6 reduced ferredoxin [iron-sulfur] cluster + 8 H+ => ammonium + 2 H2O + 6 oxidized ferredoxin [iron-sulfur] cluster (EC 1.7.7.1)
   enzyme: ferredoxin--nitrite reductase, encoded by Zm00039ab087500, Zm00039ab178170, Zm00039ab191240, Zm00039ab197070, Zm00039ab197710, Zm00039ab261250, Zm00039ab276130, Zm00039ab305340
3. ammonium + L-glutamate + ATP => H+ + L-glutamine + ADP + phosphate (EC 6.3.1.2)
   enzyme: glutamine synthetase, encoded by Zm00039ab009430, Zm00039ab047540, Zm00039ab055570, Zm00039ab194470, Zm00039ab259030, Zm00039ab268920, Zm00039ab308180, Zm00039ab326880, Zm00039ab398240, Zm00039ab407850, Zm00039ab442120

Genes (23): Zm00039ab038190, Zm00039ab178310, Zm00039ab237610, Zm00039ab250900, Zm00039ab087500, Zm00039ab178170, Zm00039ab191240, Zm00039ab197070, Zm00039ab197710, Zm00039ab261250, Zm00039ab276130, Zm00039ab305340, Zm00039ab009430, Zm00039ab047540, Zm00039ab055570, Zm00039ab194470, Zm00039ab259030, Zm00039ab268920, Zm00039ab308180, Zm00039ab326880, Zm00039ab398240, Zm00039ab407850, Zm00039ab442120

The pathway described above is: nitrate reduction II (assimilatory)

Identifier: PWY-381
Synonyms: nitrate assimilation
Pathway class: Nitrate Reduction
Evidence in the reference record: computational

Summary (from the reference record of this pathway):
In plants, nitrate is an important source of nitrogen. Nitrate assimilation begins with the uptake of nitrate from the soil by the root. Root epidermal and cortical cells are the first to actively transport nitrate into their cytosols. Nitrate then crosses the endodermis of the root and is released into the xylem. After long distance transport up the xylem, nitrate is again actively transported into the cells of the leaf. Once in the cell, nitrate can be stored in the vacuole (due to toxicity) or reduced to nitrite by the enzyme nitrate reductase (NR). Nitrite is transported into the chloroplast, where it is reduced to ammonia by nitrite reductase (NiR). The final step of the pathway is the incorporation of ammonia into glutamine by glutamine synthetase.
